1776387.3 (emmamglass/ProbioticsAndWomensHealth): Pyruvate metabolism
Organism: Peptoniphilus raoultii
5 reactions and 8 genes.
The model file names no subsystems; reactions are grouped by the subsystem or pathway that their identifiers have in BiGG, VMH, KEGG or MetaCyc, so a group may be only a fragment of its pathway.
Identifiers like mhd:Marky_1817 are KEGG genes, often of other species, which seem to stand in for this genome's matching genes.

- ATP + Acetate -> PPi + Acetyl adenylate in the cytosol. ATP:acetate adenylyltransferase (EC 6.2.1.1), encoded by mhd:Marky_1817.
- CoA + Acetyl adenylate <-> AMP + Acetyl-CoA + H+ in the cytosol. Acetyl Adenylate:Coa Acetyltransferase (EC 6.2.1.1), encoded by mhd:Marky_1817.
- (R)-S-Lactoylglutathione + H2O <-> GSH + D-Lactate + H+ in the cytosol. Glyoxalase Ii (EC 3.1.2.6), encoded by mdx:BTO20_12305 or phar:NCTC13077_00731 or ttk:TST_1182 or ppn:Palpr_0624 or haxi:HAALTHF_35130n.
- NTP + Pyruvate <-> NDP + Phosphoenolpyruvate + H+ in the cytosol. NTP:pyruvate O2-phosphotransferase (EC 2.7.1.40), encoded by ped:ING2D1G_1580.
- H2O + ATP + Pyruvate -> Phosphate + AMP + Phosphoenolpyruvate + 3 H+ in the cytosol. ATP:pyruvate, water phosphotransferase (EC 2.7.9.2), encoded by phar:NCTC13077_00902.

Genes: mhd:Marky_1817, mdx:BTO20_12305, phar:NCTC13077_00731, ttk:TST_1182, ppn:Palpr_0624, haxi:HAALTHF_35130n, ped:ING2D1G_1580, phar:NCTC13077_00902